Pathway: Fatty acid biosynthesis - Salinispora arenicola
KEGG pathway saq00061
Organism: Salinispora arenicola (Prokaryotes > Bacteria > Actinomycetota > Salinispora)
Projected from a reference pathway through KEGG orthologs, so not all of it need apply to this organism.
Class: Metabolism > Lipid metabolism

Fatty acid biosynthesis, initiation (module M00082, complete in this genome):
Step 1: Acetyl-CoA <=> Malonyl-CoA. ATP + Acetyl-CoA + HCO3- <=> ADP + Orthophosphate + Malonyl-CoA (R00742, EC 6.4.1.2). Catalysed by acetyl-CoA carboxylase, biotin carboxylase subunit: Sare_0031, Sare_2687; acetyl-CoA carboxylase biotin carboxyl carrier protein: Sare_2688, Sare_4093; acetyl-CoA/propionyl-CoA/long-chain acyl-CoA carboxylase, biotin carboxylase, biotin carboxyl carrier protein: Sare_0792; acetyl-CoA/propionyl-CoA carboxylase carboxyl transferase subunit: Sare_3624.
Step 2: Malonyl-CoA => Malonyl-[acyl-carrier protein]. Malonyl-CoA + Acyl-carrier protein <=> CoA + Malonyl-[acyl-carrier protein] (R01626, EC 2.3.1.39). Catalysed by [acyl-carrier-protein] S-malonyltransferase: Sare_1085, Sare_3620.
Step 3: From the substrate of step 1: Acetyl-CoA => Acetyl-[acyl-carrier protein]. Reaction R01624. No gene is listed for this step.
Step 4: Acetyl-[acyl-carrier protein] + Malonyl-[acyl-carrier protein] => Acetoacetyl-[acp]. Acetyl-[acyl-carrier protein] + Malonyl-[acyl-carrier protein] <=> Acetoacetyl-[acp] + CO2 + Acyl-carrier protein (R04355, EC 2.3.1.179). Catalysed by 3-oxoacyl-[acyl-carrier-protein] synthase II: Sare_1065, Sare_2674, Sare_2677, Sare_3623.
* Alternative to steps 3-4: Acetyl-CoA + Malonyl-[acyl-carrier protein] => Acetoacetyl-[acp]. Acetyl-CoA + Malonyl-[acyl-carrier protein] <=> Acetoacetyl-[acp] + CoA + CO2 (R10707, EC 2.3.1.180). Catalysed by 3-oxoacyl-[acyl-carrier-protein] synthase III: Sare_0484, Sare_1058, Sare_2069, Sare_2154, Sare_3621.

Further reactions:
* Acetoacetyl-[acp] <=> (3R)-3-Hydroxybutanoyl-[acyl-carrier protein]. (3R)-3-Hydroxybutanoyl-[acyl-carrier protein] + NADP+ <=> Acetoacetyl-[acp] + NADPH + H+ (R04533, EC 1.1.1.100). Catalysed by 3-oxoacyl-[acyl-carrier protein] reductase: Sare_0147, Sare_0295, Sare_0671, Sare_1066, Sare_1306, Sare_2813, Sare_3217, Sare_3297, Sare_4049.
* Butyryl-[acp] + Malonyl-[acyl-carrier protein] => 3-Oxohexanoyl-[acp]. Butyryl-[acp] + Malonyl-[acyl-carrier protein] <=> 3-Oxohexanoyl-[acp] + CO2 + Acyl-carrier protein (R04952, EC 2.3.1.179). Catalysed by 3-oxoacyl-[acyl-carrier-protein] synthase II: Sare_1065, Sare_2674, Sare_2677, Sare_3623.
* 3-Oxohexanoyl-[acp] <=> (3R)-3-Hydroxyhexanoyl-[acyl-carrier protein]. (3R)-3-Hydroxyhexanoyl-[acyl-carrier protein] + NADP+ <=> 3-Oxohexanoyl-[acp] + NADPH + H+ (R04953, EC 1.1.1.100). Catalysed by 3-oxoacyl-[acyl-carrier protein] reductase: Sare_0147, Sare_0295, Sare_0671, Sare_1066, Sare_1306, Sare_2813, Sare_3217, Sare_3297, Sare_4049.
* Hexanoyl-[acp] + Malonyl-[acyl-carrier protein] => 3-Oxooctanoyl-[acp]. Hexanoyl-[acp] + Malonyl-[acyl-carrier protein] <=> 3-Oxooctanoyl-[acp] + CO2 + Acyl-carrier protein (R04957, EC 2.3.1.179). Catalysed by 3-oxoacyl-[acyl-carrier-protein] synthase II: Sare_1065, Sare_2674, Sare_2677, Sare_3623.
* 3-Oxooctanoyl-[acp] <=> (3R)-3-Hydroxyoctanoyl-[acyl-carrier protein]. (3R)-3-Hydroxyoctanoyl-[acyl-carrier protein] + NADP+ <=> 3-Oxooctanoyl-[acp] + NADPH + H+ (R04536, EC 1.1.1.100). Catalysed by 3-oxoacyl-[acyl-carrier protein] reductase: Sare_0147, Sare_0295, Sare_0671, Sare_1066, Sare_1306, Sare_2813, Sare_3217, Sare_3297, Sare_4049.
* Octanoyl-[acp] + Malonyl-[acyl-carrier protein] => 3-Oxodecanoyl-[acp]. Octanoyl-[acp] + Malonyl-[acyl-carrier protein] <=> 3-Oxodecanoyl-[acp] + CO2 + Acyl-carrier protein (R04960, EC 2.3.1.179). Catalysed by 3-oxoacyl-[acyl-carrier-protein] synthase II: Sare_1065, Sare_2674, Sare_2677, Sare_3623.
* 3-Oxodecanoyl-[acp] <=> (3R)-3-Hydroxydecanoyl-[acyl-carrier protein]. (3R)-3-Hydroxydecanoyl-[acyl-carrier protein] + NADP+ <=> 3-Oxodecanoyl-[acp] + NADPH (R04534, EC 1.1.1.100). Catalysed by 3-oxoacyl-[acyl-carrier protein] reductase: Sare_0147, Sare_0295, Sare_0671, Sare_1066, Sare_1306, Sare_2813, Sare_3217, Sare_3297, Sare_4049.
* Decanoyl-[acp] + Malonyl-[acyl-carrier protein] => 3-Oxododecanoyl-[acp]. Decanoyl-[acp] + Malonyl-[acyl-carrier protein] <=> 3-Oxododecanoyl-[acp] + CO2 + Acyl-carrier protein (R04963, EC 2.3.1.179). Catalysed by 3-oxoacyl-[acyl-carrier-protein] synthase II: Sare_1065, Sare_2674, Sare_2677, Sare_3623.
* 3-Oxododecanoyl-[acp] <=> (3R)-3-Hydroxydodecanoyl-[acyl-carrier protein]. (3R)-3-Hydroxydodecanoyl-[acyl-carrier protein] + NADP+ <=> 3-Oxododecanoyl-[acp] + NADPH + H+ (R04964, EC 1.1.1.100). Catalysed by 3-oxoacyl-[acyl-carrier protein] reductase: Sare_0147, Sare_0295, Sare_0671, Sare_1066, Sare_1306, Sare_2813, Sare_3217, Sare_3297, Sare_4049.
* Dodecanoyl-[acyl-carrier protein] + Malonyl-[acyl-carrier protein] => 3-Oxotetradecanoyl-[acp]. Dodecanoyl-[acyl-carrier protein] + Malonyl-[acyl-carrier protein] <=> 3-Oxotetradecanoyl-[acp] + CO2 + Acyl-carrier protein (R04726, EC 2.3.1.179). Catalysed by 3-oxoacyl-[acyl-carrier-protein] synthase II: Sare_1065, Sare_2674, Sare_2677, Sare_3623.
* 3-Oxotetradecanoyl-[acp] <=> (3R)-3-Hydroxytetradecanoyl-[acyl-carrier protein]. (3R)-3-Hydroxytetradecanoyl-[acyl-carrier protein] + NADP+ <=> 3-Oxotetradecanoyl-[acp] + NADPH + H+ (R04566, EC 1.1.1.100). Catalysed by 3-oxoacyl-[acyl-carrier protein] reductase: Sare_0147, Sare_0295, Sare_0671, Sare_1066, Sare_1306, Sare_2813, Sare_3217, Sare_3297, Sare_4049.
* Tetradecanoyl-[acp] + Malonyl-[acyl-carrier protein] => 3-Oxohexadecanoyl-[acp]. Tetradecanoyl-[acp] + Malonyl-[acyl-carrier protein] <=> 3-Oxohexadecanoyl-[acp] + CO2 + Acyl-carrier protein (R04968, EC 2.3.1.179). Catalysed by 3-oxoacyl-[acyl-carrier-protein] synthase II: Sare_1065, Sare_2674, Sare_2677, Sare_3623.
* 3-Oxohexadecanoyl-[acp] <=> (3R)-3-Hydroxypalmitoyl-[acyl-carrier protein]. (3R)-3-Hydroxypalmitoyl-[acyl-carrier protein] + NADP+ <=> 3-Oxohexadecanoyl-[acp] + NADPH + H+ (R04543, EC 1.1.1.100). Catalysed by 3-oxoacyl-[acyl-carrier protein] reductase: Sare_0147, Sare_0295, Sare_0671, Sare_1066, Sare_1306, Sare_2813, Sare_3217, Sare_3297, Sare_4049.
* Hexadecanoic acid => Palmitoyl-CoA. ATP + Hexadecanoic acid + CoA <=> AMP + Palmitoyl-CoA + Diphosphate (R01280, EC 6.2.1.3). Catalysed by long-chain-fatty-acid---CoA ligase: Sare_1040, Sare_1043, Sare_2221, Sare_2560, Sare_2838, Sare_3509.
* Acyl-[acyl-carrier protein] + Malonyl-[acyl-carrier protein] => 3-Oxoacyl-[acyl-carrier protein]. Acyl-[acyl-carrier protein] + Malonyl-[acyl-carrier protein] <=> 3-Oxoacyl-[acyl-carrier protein] + CO2 + Acyl-carrier protein (R02768, EC 2.3.1.179). Catalysed by 3-oxoacyl-[acyl-carrier-protein] synthase II: Sare_1065, Sare_2674, Sare_2677, Sare_3623.
* 3-Oxoacyl-[acyl-carrier protein] <=> (3R)-3-Hydroxyacyl-[acyl-carrier protein]. (3R)-3-Hydroxyacyl-[acyl-carrier protein] + NADP+ <=> 3-Oxoacyl-[acyl-carrier protein] + NADPH + H+ (R02767, EC 1.1.1.100). Catalysed by 3-oxoacyl-[acyl-carrier protein] reductase: Sare_0147, Sare_0295, Sare_0671, Sare_1066, Sare_1306, Sare_2813, Sare_3217, Sare_3297, Sare_4049.
* Hexadecanoyl-[acp] + Malonyl-[acyl-carrier protein] => 3-Oxostearoyl-[acp]. Hexadecanoyl-[acp] + Malonyl-[acyl-carrier protein] <=> 3-Oxostearoyl-[acp] + Acyl-carrier protein + CO2 (R07762, EC 2.3.1.179). Catalysed by 3-oxoacyl-[acyl-carrier-protein] synthase II: Sare_1065, Sare_2674, Sare_2677, Sare_3623.
* 3-Oxostearoyl-[acp] <=> (3R)-3-Hydroxyoctadecanoyl-[acyl-carrier protein]. 3-Oxostearoyl-[acp] + NADPH + H+ <=> (3R)-3-Hydroxyoctadecanoyl-[acyl-carrier protein] + NADP+ (R07763, EC 1.1.1.100). Catalysed by 3-oxoacyl-[acyl-carrier protein] reductase: Sare_0147, Sare_0295, Sare_0671, Sare_1066, Sare_1306, Sare_2813, Sare_3217, Sare_3297, Sare_4049.
* Octadecanoyl-[acyl-carrier protein] => Oleoyl-[acyl-carrier protein]. Octadecanoyl-[acyl-carrier protein] + 2 Reduced ferredoxin + Oxygen + 2 H+ <=> Oleoyl-[acyl-carrier protein] + 2 Oxidized ferredoxin + 2 H2O (R03370, EC 1.14.19.2). Catalysed by acyl-[acyl-carrier protein] desaturase: Sare_1811.
* Hexadecanoyl-[acp] => Hexadecenoyl-[acyl-carrier protein]. Hexadecanoyl-[acp] + 2 Reduced ferredoxin + Oxygen + 2 H+ <=> Hexadecenoyl-[acyl-carrier protein] + 2 Oxidized ferredoxin + 2 H2O (R08161, EC 1.14.19.2). Catalysed by acyl-[acyl-carrier protein] desaturase: Sare_1811.
* Long-chain fatty acid => Long-chain acyl-CoA. ATP + Long-chain fatty acid + CoA <=> AMP + Diphosphate + Long-chain acyl-CoA (R00390, EC 6.2.1.3). Catalysed by long-chain-fatty-acid---CoA ligase: Sare_1040, Sare_1043, Sare_2221, Sare_2560, Sare_2838, Sare_3509.

Compounds on the reference map, across all species:
Acetyl-CoA; Malonyl-CoA; Palmitoyl-CoA; Acyl-[acyl-carrier protein]; Acyl-carrier protein; Hexadecanoic acid; Malonate; Long-chain fatty acid; 3-Oxoacyl-[acyl-carrier protein]; trans-2,3-Dehydroacyl-[acyl-carrier protein]; (9Z)-Octadecenoic acid; Oleoyl-[acyl-carrier protein]; Malonyl-[acyl-carrier protein]; (3R)-3-Hydroxyacyl-[acyl-carrier protein]; Octadecanoic acid; Decanoic acid; Dodecanoic acid; Long-chain acyl-CoA; Acetyl-[acyl-carrier protein]; Octadecanoyl-[acyl-carrier protein]; cis-Dec-3-enoyl-[acp]; But-2-enoyl-[acyl-carrier protein]; (3R)-3-Hydroxybutanoyl-[acyl-carrier protein]; (3R)-3-Hydroxydecanoyl-[acyl-carrier protein]; (3R)-3-Hydroxyoctanoyl-[acyl-carrier protein]; (3R)-3-Hydroxypalmitoyl-[acyl-carrier protein]; (3R)-3-Hydroxytetradecanoyl-[acyl-carrier protein]; Dodecanoyl-[acyl-carrier protein]; Acetoacetyl-[acp]; Butyryl-[acp]; 3-Oxohexanoyl-[acp]; (3R)-3-Hydroxyhexanoyl-[acyl-carrier protein]; trans-Hex-2-enoyl-[acp]; Hexanoyl-[acp]; 3-Oxooctanoyl-[acp]; trans-Oct-2-enoyl-[acp]; Octanoyl-[acp]; 3-Oxodecanoyl-[acp]; trans-Dec-2-enoyl-[acp]; Decanoyl-[acp]; 3-Oxododecanoyl-[acp]; (3R)-3-Hydroxydodecanoyl-[acyl-carrier protein]; trans-Dodec-2-enoyl-[acp]; 3-Oxotetradecanoyl-[acp]; trans-Tetradec-2-enoyl-[acp]; Tetradecanoyl-[acp]; 3-Oxohexadecanoyl-[acp]; trans-Hexadec-2-enoyl-[acp]; Hexadecanoyl-[acp]; Octanoic acid; Tetradecanoic acid; (9Z)-Hexadecenoic acid; 3-Oxostearoyl-[acp]; (3R)-3-Hydroxyoctadecanoyl-[acyl-carrier protein]; (2E)-Octadecenoyl-[acp]; Hexadecenoyl-[acyl-carrier protein]; Long-chain acyl-[acyl-carrier protein]; n-7 Unsaturated acyl-[acyl-carrier protein]

Modules complete in this genome:
* beta-Oxidation, acyl-CoA synthesis (M00086)
* Fatty acid biosynthesis, initiation (M00082)

Related pathways:
* Citrate cycle (TCA cycle); Fatty acid degradation; Mycolic acid biosynthesis; beta-Alanine metabolism; Glycerolipid metabolism; Glycerophospholipid metabolism; Pyruvate metabolism; Lipoic acid metabolism
